Glycerophospholipid metabolism in Consotaella salsifontis

Class: Membrane lipid metabolism. Proteins placed by automatic annotation (unreviewed entries).

Member: glycerol-3-phosphate dehydrogenase [NAD(P)(+)] (EC 1.1.1.94); glycerol-3-phosphate dehydrogenase (NAD(+)) (EC 1.1.1.8). Genes: gpsA (SAMN05428963_105210, A0A1T4QRD3)
  sn-glycerol 3-phosphate + NAD(+) = dihydroxyacetone phosphate + NADH + H(+) [RHEA:11092]
  sn-glycerol 3-phosphate + NADP(+) = dihydroxyacetone phosphate + NADPH + H(+) [RHEA:11096]
